Carbohydrate-active enzymes of one genome, by CAZy family (locus or protein name [GenBank protein]).
Glycoside Hydrolases (GH) in 30 proteins; GlycosylTransferases (GT) in 34 proteins; Carbohydrate Esterases (CE) in 2 proteins; Carbohydrate-Binding Modules (CBM) in 13 proteins

GH1 (4): J1C86_03615 [XTA57834.1]; J1C86_05500 [XTA58199.1]; J1C86_08290 (LacG) [XTA56583.1]; J1C86_09740 [XTA58252.1]
GH3 (1): J1C86_05125 [XTA58126.1]
GH8 (1): J1C86_10585 [XTA57013.1]
GH13 (3): J1C86_04935 [XTA58090.1]; J1C86_04855 (GtfA) [XTA58074.1]; J1C86_08560 (TreC) [XTA56635.1]
GH20 (1): J1C86_05475 [XTA58194.1]
GH23 (1): J1C86_05540 [XTA58207.1]
GH25 (2): J1C86_04240 [XTA57954.1]; J1C86_07565 [XTA56440.1]
GH25+CBM50+CBM50 (1): J1C86_07015 [XTA56333.1]
GH32 (1): J1C86_02285 [XTA57574.1]
GH35 (2): J1C86_00350 [XTA57215.1]; J1C86_10195 [XTA56937.1]
GH36 (2): J1C86_04835 [XTA58070.1]; J1C86_09570 [XTA56817.1]
GH70 (1): J1C86_03005 [XTA57713.1]
GH73 (2): J1C86_05280 [XTA58156.1]; J1C86_11095 [XTA57097.1]
GH77 (1): J1C86_00560 (MalQ) [XTA57256.1]
GT1 (1): J1C86_06280 [XTA56191.1]
GT2 (9): J1C86_10175 [XTA56933.1]; J1C86_06290 [XTA56193.1]; J1C86_00800 (fragment) [XTA57301.1]; J1C86_07485 [XTA56424.1]; J1C86_04220 [XTA57950.1]; J1C86_00795 [XTA58218.1]; J1C86_07520 [XTA56431.1]; J1C86_10590 [XTA57014.1]; J1C86_09540 [XTA56811.1]
GT2+GT4 (1): J1C86_07505 [XTA56428.1]
GT4 (5): J1C86_07495 [XTA56426.1]; J1C86_04135 (GtfA) [XTA57933.1]; J1C86_07800 [XTA56487.1]; J1C86_07490 [XTA56425.1]; J1C86_07805 [XTA56488.1]
GT5 (1): J1C86_03810 (GlgA) [XTA57873.1]
GT8 (3): J1C86_04140 (GtfB) [XTA57934.1]; J1C86_07525 [XTA56432.1]; J1C86_03425 (fragment) [XTA57797.1]
GT8+GT8+GT101 (1): J1C86_04100 [XTA57926.1]
GT28 (1): J1C86_03170 [XTA57746.1]
GT35 (2): J1C86_03815 [XTA57874.1]; J1C86_00565 (GlgP) [XTA57257.1]
GT51 (3): J1C86_10620 (Pbp1B) [XTA57020.1]; J1C86_09120 (Pbp1A) [XTA56730.1]; J1C86_00840 (Pbp2A) [XTA57309.1]
GT113 (1): J1C86_04105 [XTA57927.1]
GT119 (2): J1C86_04315 [XTA57969.1]; J1C86_07555 [XTA56438.1]
GT131 (1): J1C86_00810 [XTA57303.1]
GTnc (1): J1C86_07510 [XTA56429.1]
CE4 (1): J1C86_04705 [XTA58045.1]
CE9 (1): J1C86_09280 (NagA) [XTA56762.1]
CBM34+GH13 (1): J1C86_06970 [XTA56325.1]
CBM41+CBM41+CBM48+GH13 (1): J1C86_02275 [XTA57572.1]
CBM41+CBM48+GH13 (1): J1C86_07355 (PulA) [XTA56399.1]
CBM48+GH13 (1): J1C86_03795 (GlgB) [XTA57870.1]
CBM50 (2): J1C86_00540 [XTA57252.1]; J1C86_10100 [XTA56918.1]
CBM50+GHnc (1): J1C86_11380 (fragment) [XTA57150.1]
CBM66+GH32+CBM66 (1): J1C86_01780 [XTA57481.1]
CBM68+CBM48+GH13 (1): J1C86_00550 (PulA) [XTA57254.1]

Together, these records describe Streptococcus sanguinis KLC08R.